# Amino acid metabolism > biosynthesis > aspartate family > aspartate-derived amino acids > isoleucine > acetolactate synthase complex > regulatory subunit

Organism: Panicum hallii
Source: MapMan bin assignment (PLAZA 5.0)

Genes assigned to this bin (2):
- Pahal.1G300600
- Pahal.8G064900

Identifier: 4.1.2.2.8.3.2
Parent bin: Amino acid metabolism > biosynthesis > aspartate family > aspartate-derived amino acids > isoleucine > acetolactate synthase complex
